CTP biosynthesis via de novo pathway in Jacana jacana

Class: Pyrimidine metabolism. Proteins placed by automatic annotation (unreviewed entries).

Sub-pathway: CTP from UDP
Step 2 of 2: CTP synthase (glutamine hydrolyzing) (EC 6.3.4.2). Genes: Ctps1 (JACJAC_R03280, A0A7L2YRQ2)
  UTP + L-glutamine + ATP + H2O = CTP + L-glutamate + ADP + phosphate + 2 H(+) [RHEA:26426]
